# Cell wall organisation > pectin > rhamnogalacturonan II > biosynthesis > 2-keto-3-deoxymanno-octulosonic acid (KDO) biosynthesis > KDO-8-phosphate synthase

Organism: Allium sativum
Source: MapMan bin assignment (PLAZA 5.0)

Genes assigned to this bin (5):
- Asa4G06153
- Asa4G06154
- Asa5G03751
- Asa5G03752
- Asa5G04074

Identifier: 21.3.3.1.2.2
Parent bin: Cell wall organisation > pectin > rhamnogalacturonan II > biosynthesis > 2-keto-3-deoxymanno-octulosonic acid (KDO) biosynthesis
